A KEGG organism pathway
Organism: Candidatus Johnevansia muelleri (Prokaryotes > Bacteria > other Gammaproteobacteria > Johnevansia)
The steps and any description are KEGG's general ones. This genome's genes are matched to them by orthology.

Genes
ssb (CEM_121): Single-stranded DNA-binding protein [K03111]
recA (CEM_209): Protein RecA [K03553]
ruvC (CEM_337): Crossover junction endodeoxyribonuclease RuvC [K01159; EC 3.1.21.10]
recB (CEM_181): Exodeoxyribonuclease V beta chain [K03582; EC 3.1.11.5]
recC (CEM_334): Exodeoxyribonuclease V gamma chain [K03583; EC 3.1.11.5]
recD (CEM_180): Exodeoxyribonuclease V alpha chain [K03581; EC 3.1.11.5]
dnaE (CEM_052): DNA polymerase III alpha subunit [K02337; EC 2.7.7.7]
dnaN (CEM_230): DNA polymerase III subunit beta [K02338; EC 2.7.7.7]
dnaQ (CEM_155): DNA polymerase III subunit epsilon [K02342; EC 2.7.7.7]

This pathway is Homologous recombination - Candidatus Johnevansia muelleri.
KEGG pathway eme03440
Class: Genetic Information Processing > Replication and repair
